Organism: Pedobacter psychrophilus. Proteins placed by automatic annotation (unreviewed entries).

Sub-pathway: D-ribose 5-phosphate from D-ribulose 5-phosphate (non-oxidative stage)
Step 1 of 1: ribose-5-phosphate isomerase (EC 5.3.1.6). Genes: rpiA (A5893_08810, A0A179DFJ4)
  aldehydo-D-ribose 5-phosphate = D-ribulose 5-phosphate [RHEA:14657]

Sub-pathway: D-glyceraldehyde 3-phosphate and beta-D-fructose 6-phosphate from D-ribose 5-phosphate and D-xylulose 5-phosphate (non-oxidative stage)
Step 2 of 3: transaldolase (EC 2.2.1.2). Genes: tal (A5893_08690, A0A179DF49)
  D-sedoheptulose 7-phosphate + D-glyceraldehyde 3-phosphate = D-erythrose 4-phosphate + beta-D-fructose 6-phosphate [RHEA:17053]

Sub-pathway: D-ribulose 5-phosphate from D-glucose 6-phosphate (oxidative stage)
Step 1 of 3: glucose-6-phosphate dehydrogenase (NADP(+)) (EC 1.1.1.49); glucose-6-phosphate dehydrogenase [NAD(P)(+)] (EC 1.1.1.363). Genes: zwf (A5893_11440, A0A179DEN1)
  D-glucose 6-phosphate + NADP(+) = 6-phospho-D-glucono-1,5-lactone + NADPH + H(+) [RHEA:15841]
Step 2 of 3: 6-phosphogluconolactonase (EC 3.1.1.31). Genes: pgl (A5893_11435, A0A179DE17)
  6-phospho-D-glucono-1,5-lactone + H2O = 6-phospho-D-gluconate + H(+) [RHEA:12556]
Step 3 of 3: phosphogluconate dehydrogenase (NADP(+)-dependent, decarboxylating) (EC 1.1.1.44). Genes: A5893_11445 (A0A179DFM7), A5893_00040 (A0A179DL68)
  6-phospho-D-gluconate + NADP(+) = D-ribulose 5-phosphate + CO2 + NADPH [RHEA:10116]

Pathway: pentose phosphate pathway (carbohydrate degradation) in Pedobacter psychrophilus.
